Organism: Cocos nucifera. Proteins placed by automatic annotation (unreviewed entries).

Sub-pathway: IMP from hypoxanthine
Step 1 of 1: hypoxanthine phosphoribosyltransferase (EC 2.4.2.8). Genes: COCNU_03G015870 (A0A8K0I495)
  IMP + diphosphate = hypoxanthine + 5-phospho-alpha-D-ribose 1-diphosphate [RHEA:17973]

Pathway: IMP biosynthesis via salvage pathway (purine metabolism) in Cocos nucifera.
